One subsystem of EMBL GEMs Acetobacter nitrogenifigens DSM 23921 LMG 23498, a genome-scale metabolic model of Acetobacter nitrogenifigens DSM 23921 LMG 23498: 10 reactions and 13 genes.
The model file names no subsystems; reactions are grouped by the subsystem or pathway that their identifiers have in BiGG, VMH, KEGG or MetaCyc, so a group may be only a fragment of its pathway.

- NADP+ + D-Serine <=> 2-Aminomalonate semialdehyde + H+ + NADPH in the cytosol. D-serine dehydrogenase, encoded by WP_026397896.1.
- NADP+ + L-Serine <=> 2-Aminomalonate semialdehyde + H+ + NADPH in the cytosol. L-serine dehydrogenase (EC 1.1.1.276), encoded by WP_026397896.1 or WP_051292461.1.
- ATP + (R)-Glycerate => D-Glycerate 2-phosphate + ADP + H+ in the cytosol. Glycerate kinase (EC 2.7.1.31), encoded by WP_026396695.1.
- 3-Phospho-D-glycerate + NAD+ => 3-Phosphohydroxypyruvate + H+ + NADH in the cytosol. Phosphoglycerate dehydrogenase (EC 1.1.1.95), encoded by WP_026398156.1 or WP_026398200.1 or WP_026398761.1 or WP_051292507.1.
- 3-Phosphohydroxypyruvate + L-Glutamate => 2-Oxoglutarate + O-Phospho-L-serine in the cytosol. Phosphoserine transaminase (EC 2.6.1.52), encoded by WP_026396392.1.
- H2O + O-Phospho-L-serine => Phosphate + L-Serine in the cytosol. Phosphoserine phosphatase (L-serine) (EC 3.1.3.3), encoded by WP_026396937.1.
- L-Serine + 5,6,7,8-Tetrahydrofolate <=> Glycine + H2O + 5,10-Methylenetetrahydrofolate in the cytosol. Glycine hydroxymethyltransferase, reversible (EC 2.1.2.1), encoded by WP_026398096.1.
- Acetyl-CoA + Glycine <=> L-2-Amino-3-oxobutanoate + CoA in the cytosol. Glycine C-acetyltransferase (EC 2.3.1.37), no gene assigned.
- L-Serine => Ammonium + Pyruvate in the cytosol. L-serine deaminase (EC 4.3.1.19), encoded by WP_026398315.1 or WP_026399303.1.
- H2O + O2 + Sarcosine => Formaldehyde + Glycine + Hydrogen peroxide in the cytosol. Sarcosine oxidase (EC 1.5.3.1), encoded by WP_026397410.1.

Subsystem: Glycine and Serine Metabolism